One subsystem of EMBL GEMs Mycobacterium celeriflavum DSM 46765, a genome-scale metabolic model of Mycobacterium celeriflavum DSM 46765: 7 reactions and 3 genes.
The model file names no subsystems; reactions are grouped by the subsystem or pathway that their identifiers have in BiGG, VMH, KEGG or MetaCyc, so a group may be only a fragment of its pathway.

1. Aldehyde dehydrogenase  propanal  NAD
   H2O + Nicotinamide adenine dinucleotide + Propanal → 2 H+ + Nicotinamide adenine dinucleotide - reduced + Propionate (n-C3:0)  (cytosol)
   Genes: WP_083003763.1

2. Aldehyde dehydrogenase  aminoacetaldehyde  NAD
   H2O + Nicotinamide adenine dinucleotide + Aminoacetaldehyde → Glycine + H+ + Nicotinamide adenine dinucleotide - reduced  (cytosol)
   Genes: WP_083003763.1

3. Aldehyde dehydrogenase  hexanal  NAD, EC 1.2.1.3, 1.2.1.36, 1.2.1.48
   H2O + Nicotinamide adenine dinucleotide + Hexanal → 2 H+ + Hexanoate (n-C6:0) + Nicotinamide adenine dinucleotide - reduced  (cytosol)
   Genes: WP_083003763.1

4. Glyoxalate carboligase, EC 4.1.1.47
   2 Glyoxylate + H+ → CO2 + 2 Hydroxy 3 oxopropanoate  (cytosol)
   Genes: WP_083002447.1

5. 2 hydroxy 3 oxopropionate reductase  NAD, EC 1.1.1, 1.1.1.60
   (R)-Glycerate + Nicotinamide adenine dinucleotide ⇌ H+ + Nicotinamide adenine dinucleotide - reduced + 2 Hydroxy 3 oxopropanoate  (cytosol)

6. Inositol catabolic reactions  lumped
   ATP + 2-Inosose → ADP + Dihydroxyacetone phosphate + 2 H+ + Malonate semialdehyde  (cytosol)

7. Tartrate decarboxylase, EC 4.1.1.73
   H+ + L-tartrate → CO2 + (R)-Glycerate  (cytosol)
   Genes: WP_083005320.1

Subsystem: Carbohydrates and related molecules